MapMan bin: RNA processing > RNA decay > exosome complex > associated co-factors > Nuclear Exosome Targeting (NEXT) activation complex > ZCCHC8 component
Species: Arabidopsis thaliana
Database: MapMan bin assignment (Mercator4 X4, Ensembl Plants 39)
Identifier: 16.8.1.2.3.3
Parent bin: RNA processing > RNA decay > exosome complex > associated co-factors > Nuclear Exosome Targeting (NEXT) activation complex

Genes assigned to this bin (2):
- AT1G67210 (Proline-rich spliceosome-associated (PSP) family protein / zinc knuckle (CCHC-type) family protein)
- AT5G38600 (Proline-rich spliceosome-associated (PSP) family protein / zinc knuckle (CCHC-type) family protein)
